One subsystem of EMBL GEMs Geobacter uraniireducens Rf4, a genome-scale metabolic model of Geobacter uraniireducens Rf4: 4 reactions and 6 genes.
The model file names no subsystems; reactions are grouped by the subsystem or pathway that their identifiers have in BiGG, VMH, KEGG or MetaCyc, so a group may be only a fragment of its pathway.

- L-Malate + NADP+ => CO2 + NADPH + Pyruvate in the cytosol. Malic enzyme (NADP) (EC 1.1.1.40), encoded by WP_011938965.1.
- H2O + Diphosphate => H+ + 2 Phosphate in the cytosol. Inorganic diphosphatase (EC 3.6.1.1), encoded by WP_011939426.1 or WP_011939473.1 or WP_011940931.1.
- H2O + Inorganic triphosphate => H+ + Phosphate + Diphosphate in the cytosol. Inorganic triphosphatase (EC 3.6.1.25), encoded by WP_011939426.1 or WP_011939473.1 or WP_011940931.1.
- ATP + Oxaloacetate => ADP + CO2 + Phosphoenolpyruvate in the cytosol. Phosphoenolpyruvate carboxykinase (EC 4.1.1.49), encoded by WP_011937800.1 or WP_011937801.1.

Genes: WP_011938965.1, WP_011939426.1, WP_011939473.1, WP_011940931.1, WP_011937800.1, WP_011937801.1

Subsystem: Anaplerotic Reactions